S-adenosylmethioninamine biosynthesis in Halomonas campaniensis

Class: Amine and polyamine biosynthesis. Proteins placed by automatic annotation (unreviewed entries).

Sub-pathway: S-adenosylmethioninamine from S-adenosyl-L-methionine
Step 1 of 1: adenosylmethionine decarboxylase (EC 4.1.1.50). Genes: speD (JI62_03610, A0A246S3G2)
  S-adenosyl-L-methionine + H(+) = S-adenosyl 3-(methylsulfanyl)propylamine + CO2 [RHEA:15981]
